Glycerol degradation via glycerol kinase pathway in Pseudogulbenkiania ferrooxidans 2002

Class: Polyol metabolism. Proteins placed by automatic annotation (unreviewed entries).

Sub-pathway: sn-glycerol 3-phosphate from glycerol
Step 1 of 1: glycerol kinase (EC 2.7.1.30). Genes: glpK (FuraDRAFT_2597, B9Z5G2)
  glycerol + ATP = sn-glycerol 3-phosphate + ADP + H(+) [RHEA:21644]
